Organism: Populus trichocarpa
Source: MapMan bin assignment (PLAZA 5.0) (part 1 of 2)

TKL kinase superfamily (983):
LOC18110615, LOC7487380, LOC7484636, LOC18110414, LOC7465483, LOC7465309, LOC18102285, Potri.009G036300, LOC18106359, LOC7479865, LOC7460021, LOC18098151, LOC7474613, LOC7471599, LOC7460112, LOC7480687, LOC18100385, LOC7477196, LOC18098810, LOC7487268, LOC18100044, LOC18103575, LOC18102402, LOC7476640, Potri.011G036400,
LOC7460850, LOC7465545, LOC18095430, LOC7484060, LOC112327256, LOC7463460, LOC18108790, LOC7474999, LOC7459048, LOC18107248, LOC7487717, Potri.003G185750, LOC18104787, LOC18110558, LOC7490473, LOC7489609, LOC7489331, LOC7454398, LOC18103170, LOC7468817, LOC18107439, LOC18094000, LOC127903876, LOC18094838, LOC7454265,
LOC7467644, LOC7475382, LOC18099918, LOC7493582, LOC7467802, LOC18109217, LOC7472558, LOC7462656, LOC18107329, LOC18107417, LOC7497005, Potri.005G139500, LOC7468028, LOC7465956, LOC7461334, Potri.011G102900, LOC7485464, LOC7456377, LOC18095681, LOC7491362, LOC7494247, LOC7489282, LOC7464421, LOC18094022, LOC18100068,
LOC7475567, LOC7470737, LOC18100802, LOC7460527, LOC7467430, LOC7471063, LOC7496620, LOC7459241, LOC18094720, LOC18105645, LOC7476309, Potri.004G028701, LOC7471137, LOC18110970, LOC7462372, LOC18099329, LOC7470080, LOC7491159, LOC18102911, LOC7471689, LOC18110320, Potri.011G039300, LOC7493575, LOC7471545, LOC7472770,
LOC7480916, LOC7476408, LOC7460466, LOC7479122, LOC18095705, LOC7461761, LOC7454389, LOC7470599, LOC7457725, LOC18110452, LOC18110982, LOC18097609, LOC18103520, LOC7481497, LOC7461173, LOC7457767, LOC7471491, LOC18100082, LOC7465020, LOC7460976, LOC18108327, LOC18104234, LOC7458828, Potri.001G038525, LOC7463713,
LOC7458573, Potri.001G414200, Potri.004G024052, LOC7468982, Potri.001G283212, LOC7492389, LOC127903896, LOC7496480, LOC7476370, LOC112325758, LOC7468830, LOC18099983, LOC7462911, LOC7473142, LOC18103329, LOC7462374, LOC18110381, LOC18100537, LOC7498102, LOC7484697, LOC18103125, LOC7497002, LOC18107164, LOC18097426, LOC7468927,
LOC7476789, LOC18102341, Potri.003G185688, LOC18095678, LOC112327596, LOC112325524, LOC7497528, LOC7472595, LOC7463388, Potri.011G125351, LOC18104978, LOC7477440, LOC7476326, LOC7485703, LOC7484654, LOC7457760, Potri.004G192900, LOC7458542, LOC7472292, LOC7481538, LOC7462982, LOC18110799, LOC7481536, LOC7461566, Potri.016G140300,
Potri.019G059600, LOC7455003, LOC7477993, LOC18102006, LOC18099450, LOC18099482, LOC7470795, LOC7496943, LOC7482163, LOC18098020, LOC7457120, LOC7469826, LOC7466298, LOC18095638, LOC7454387, LOC18094233, LOC18095433, LOC18095682, LOC7482595, LOC7478600, LOC7476246, Potri.006G088801, LOC7462836, LOC18100640, LOC7471876,
LOC127905264, LOC18104486, LOC7461962, Potri.004G024228, Potri.005G203401, LOC7473891, LOC18095686, LOC18110403, LOC7458562, LOC7475780, LOC7461715, LOC7478140, LOC7487224, LOC7491154, LOC18103120, LOC18107566, LOC18110380, LOC7462449, LOC7470681, LOC7467440, Potri.011G029201, LOC7455655, LOC7461578, Potri.004G028600, LOC18105107,
LOC7485633, LOC18109804, LOC7494088, LOC18096544, LOC7490202, Potri.001G412400, LOC18103404, LOC112324530, LOC18103141, LOC7463750, LOC18108590, LOC18098031, LOC7465040, LOC7470697, LOC7483997, LOC7475678, LOC18109690, LOC7462909, LOC18107324, LOC7476769, LOC112323359, LOC7484601, LOC7480940, Potri.011G128700, LOC127904357,
Potri.016G029900, LOC7484464, LOC7471471, LOC7462377, LOC7490761, LOC7479857, LOC7454442, LOC18097502, Potri.011G036100, Potri.010G025700, LOC18100172, LOC18110496, LOC7497013, LOC7496873, LOC7488722, LOC18103397, LOC7473884, LOC18098181, LOC7460726, LOC7493367, LOC18099117, LOC7454427, LOC7472591, LOC7498114, LOC18094240,
Potri.001G040628, LOC18095906, Potri.011G126201, LOC7455635, Potri.016G114400, LOC7473444, LOC7478348, LOC18094659, LOC7480047, LOC7460980, LOC7455652, LOC18095442, LOC18097133, LOC7497015, LOC18107166, LOC18094377, LOC7496830, Potri.019G086400, LOC18102601, LOC7485519, LOC18106611, LOC7462644, LOC18104991, LOC7485826, LOC18108108,
LOC7458588, LOC7463566, LOC7462551, LOC7480484, LOC7470403, LOC7463111, LOC112328040, LOC7469057, LOC18102586, LOC7468961, LOC7494700, LOC7489305, LOC18106972, LOC7493943, Potri.003G185644, LOC7487548, LOC127904019, LOC18095141, LOC127905072, LOC7468638, LOC18097422, LOC7454496, LOC112325288, LOC7490803, Potri.013G037500,
LOC18102357, LOC18099290, LOC7472290, LOC7491982, LOC18108661, LOC7496983, LOC18100485, LOC18110266, LOC7493593, LOC7496794, LOC7490737, LOC7497298, LOC7472333, Potri.004G192400, Potri.019G129400, LOC18107858, LOC18103163, LOC7478305, LOC7467548, LOC18098595, Potri.011G103000, LOC7462621, LOC7493980, LOC7460711, Potri.013G159500,
Potri.001G206700, LOC18107568, LOC7474836, LOC18099848, LOC7486542, Potri.004G097100, LOC7489617, LOC7454388, LOC18106470, LOC18096772, Potri.011G030300, LOC7494701, LOC112326795, LOC7465294, Potri.004G170901, LOC7473253, LOC7495475, Potri.004G027900, LOC7482854, LOC7482348, LOC127905153, LOC18107649, LOC7482217, LOC7475818, Potri.004G024140,
LOC7474417, LOC7485558, LOC7492454, LOC7477402, LOC7479106, LOC18111089, LOC18105785, LOC7479203, LOC7454383, LOC18108992, LOC7463807, LOC7497957, LOC18106330, LOC18107362, LOC7496854, LOC7461562, LOC18095700, LOC18098819, LOC7464504, LOC18106245, LOC7479155, LOC18098074, LOC7471720, LOC7490632, LOC18097516,
LOC18095944, LOC18107994, Potri.001G039900, LOC7463893, LOC7461604, LOC7489142, LOC7496137, LOC7496855, LOC18104487, Potri.017G118100, LOC7463445, LOC7476404, LOC7483495, LOC18102401, LOC18099620, LOC7498064, LOC18094646, LOC7485687, LOC18095709, LOC7478052, LOC18106266, LOC7457731, LOC7481247, LOC18100830, Potri.004G192300,
LOC7453813, LOC18100096, LOC7473028, Potri.019G119900, LOC7460572, LOC7465580, LOC7494306, LOC127904915, LOC18095701, Potri.007G060600, LOC7470185, LOC7472298, LOC7465569, LOC18107871, LOC18111280, LOC18098593, LOC7491871, LOC18104471, LOC18095861, LOC7482445, LOC7497416, LOC18105920, LOC7480457, LOC7457704, LOC7467228,
LOC18108641, Potri.001G412300, LOC7489695, Potri.007G004400, LOC18095426, LOC7498159, LOC7455641, LOC18102007, LOC18096192, LOC18094044, LOC7484009, LOC7494497, LOC18107879, LOC7478525, LOC7458848, LOC18098395, LOC7462018, LOC7460390, LOC18097671, LOC7477999, LOC7464803, Potri.017G152500, LOC7485933, Potri.019G060042, LOC7465576,
LOC7487850, LOC18099328, Potri.006G088632, LOC7464426, LOC7483489, LOC7485678, LOC18099372, LOC18097874, LOC7457645, LOC18095690, LOC7470903, LOC18103176, LOC7468072, Potri.005G246500, LOC7478919, Potri.011G072866, Potri.015G123700, LOC18107573, LOC7465505, LOC18102169, Potri.015G123400, LOC7485732, LOC18108679, LOC7465849, LOC7466309,
Potri.009G036500, LOC7486319, LOC18098931, LOC7458583, LOC7467829, LOC7484575, LOC7465374, Potri.004G192000, LOC18097410, Potri.019G060252, LOC18106613, LOC127903889, LOC7491457, LOC18102136, LOC18094049, LOC7474818, Potri.001G039200, LOC7494900, LOC7474956, LOC18098391, LOC18094653, LOC7465816, LOC18099634, Potri.012G124300, LOC7465190,
Potri.017G003800, LOC7469568, LOC7497359, LOC7485269, LOC7470584, LOC7494076, LOC7468733, LOC7464742, LOC18094252, LOC7494107, LOC7482132, LOC7469669, LOC7473223, LOC7458144, LOC7458243, LOC7490636, Potri.010G018300, Potri.004G231850, LOC112327266, Potri.014G001700, LOC18094402, LOC7482097, LOC18100522, LOC7464415, LOC7455008,
LOC7461960, LOC7460110, Potri.010G017600, LOC18103230, LOC7486527, LOC7465391, LOC18094705, LOC7486872, LOC7491921, LOC7497820, LOC7487132, LOC18099587, LOC127904487, LOC18095565, LOC7481689, Potri.018G088200, LOC7488035, LOC7461766, Potri.004G026100, LOC7488115, LOC7456905, LOC7462088, LOC18103154, LOC18100251, Potri.004G024800,
LOC18099563, LOC7461577, LOC18096942, LOC7465217, LOC7482772, LOC7458555, LOC7463048, LOC7497213, Potri.001G412700, LOC7472509, LOC18108104, Potri.002G076100, LOC7493495, LOC18097780, Potri.011G072991, Potri.019G060084, LOC18110241, LOC7459073, LOC7477782, LOC7458077, LOC7469896, LOC7493380, LOC7477749, Potri.013G096000, LOC18103071,
LOC7460771, LOC7462231, LOC7465499, Potri.011G128600, LOC7465109, LOC7459551, LOC7470440, Potri.019G060168, LOC7472302, LOC18100014, LOC7456331, LOC7464924, LOC7470702, LOC18097409, LOC7494929, LOC18095707, LOC18109348, LOC7486713, LOC7457689, LOC7460494, LOC18107676, LOC7468090, LOC7472486, LOC18096191, Potri.004G231551,
LOC7455395, LOC7461221, LOC18106595, LOC112326133, LOC18099997, LOC7467559, LOC7467441, LOC7488378, Potri.007G004500, LOC7485557, LOC7480363, LOC18103610, LOC7462588, Potri.017G095632, LOC7485708, LOC112325690, LOC7494020, LOC18098627, LOC7461507, LOC7465860, LOC18107319, LOC7489473, LOC18100312, LOC18103136, LOC7489281,
LOC7491639, LOC18094220, LOC18108350, LOC7494446, LOC7473420, LOC18095680, Potri.011G073516, LOC112324743, LOC18107167, LOC7471449, LOC7468621, Potri.019G119700, LOC18108546, LOC7464030, LOC7458063, LOC7458582, LOC7469051, LOC7497615, LOC18098318, LOC18095877, LOC7498045, LOC18101101, LOC7494654, LOC7485451, LOC18101543,
Potri.004G084900, LOC7476334, LOC7458870, LOC18110530, Potri.003G115100, Potri.011G029700, LOC18110040, LOC18096247, LOC7477141, LOC7471695, LOC7461595, LOC7474826, LOC7469607, LOC7484755, LOC7469239, LOC7495286, LOC7453991, LOC18103412, LOC7495212, LOC7487195, LOC7471435, LOC7490380, LOC7483595, LOC7488181, LOC7473885,
LOC18100538, LOC112323245, LOC7498001, LOC7471103, LOC18104063, LOC7473302, LOC7486331, LOC7475946, LOC7466301, LOC7480185, LOC7462794, LOC7481509, LOC7488916, LOC18110304, LOC7497791, LOC7484374, LOC7487748, LOC7490327, LOC112325565, LOC7480431, LOC7497028, LOC7487277, LOC7468619, LOC7467621, LOC7463459,
LOC18095679, Potri.004G063900, LOC7476329, LOC7459520, LOC127903922, Potri.017G097001, LOC18104975, LOC112325857, Potri.005G128501, LOC18098986, LOC18107742, LOC7470192, LOC7485905, LOC7482582, Potri.006G088648, LOC18103528, LOC7462070, LOC7468067, LOC18100236, LOC18098390, LOC7485417, LOC7467859, LOC7473284, LOC127904295, LOC18103328,
LOC18095427, LOC127903978, LOC7457769, LOC7478496, LOC7498127, LOC18110810, LOC7497390, LOC18100215, Potri.015G123100, LOC7460507, LOC7485497, LOC7458565, LOC18097330, LOC7495300, LOC18107148, LOC18094853, LOC7491152, LOC18099858, LOC7485733, LOC18097632, LOC18106246, LOC7482180, LOC112327363, LOC18100019, LOC7470038,
LOC18098401, LOC7481245, LOC18103029, LOC18102936, Potri.004G025800, LOC7475575, LOC18101212, LOC7453992, Potri.001G283700, LOC7476304, LOC18106629, LOC7468050, LOC7464697, LOC18104679, LOC18104314, LOC7462597, LOC112327474, LOC7468756, LOC18106810, LOC18100375, LOC18098460, LOC7498155, LOC18100794, Potri.011G029000, Potri.001G385900,
LOC7495532, LOC18107572, LOC7485574, Potri.011G038000, LOC18106557, LOC7487396, LOC7458906, Potri.011G037600, LOC7486327, LOC18103739, LOC18096736, LOC7492451, LOC7466941, Potri.015G123800, LOC7494458, LOC7491759, LOC18098021, LOC7463444, LOC7462319, LOC7457126, LOC7475969, LOC7464009, LOC18098388, LOC18103466, Potri.001G283400,
LOC7466405, LOC7489886, LOC7481198, LOC7461478, LOC7468669, LOC7489111, LOC7456951, Potri.018G148432, LOC18100801, LOC7479190, LOC7468622, LOC18096755, Potri.011G073441, LOC18109772, LOC18103073, LOC18097547, LOC18102283, LOC7484293, LOC18095703, LOC18102106, LOC112328945, LOC18098396, LOC18097321, LOC18109895, LOC7474409,
LOC7483606, LOC7486031, LOC18109602, LOC18099455, LOC18107872, Potri.011G036600, Potri.011G073016, LOC7465414, LOC7483901, LOC7462989, LOC7456279, LOC7455276, LOC7476397, LOC7476695, LOC7469781, LOC18108650, LOC7495770, LOC18103395, LOC18098399, LOC7467707, LOC7478697, LOC7476788, LOC7479264, LOC7484258, LOC7484538,
LOC7466756, LOC7465581, LOC18097144, LOC7482160, Potri.002G258200, LOC7458403, LOC7455662, LOC7458068, Potri.004G170742, Potri.011G037900, LOC7468411, LOC112323424, Potri.001G039450, LOC7462370, LOC18104651, LOC7476371, LOC18109410, LOC7455707, LOC18104501, LOC7461486, LOC18101863, Potri.011G053200, LOC7490936, LOC7497826, LOC18098214,
LOC7465568, LOC7477122, LOC18097918, LOC18103529, LOC7470182, LOC7466310, LOC7477817, LOC7497011, LOC18098389, Potri.001G413400, LOC7464590, LOC18106529, LOC7457978, LOC7492917, LOC18111281, LOC18096909, LOC18105668, LOC18107486, Potri.005G144200, LOC112328988, Potri.011G073391, LOC7486759, Potri.006G088600, LOC127905161, LOC18102532,
LOC7456839, LOC7457112, Potri.008G037501, LOC7493398, LOC7465379, LOC7468103, Potri.010G121100, LOC18106919, LOC7496638, LOC18106725, LOC7461773, LOC18100332, LOC7484048, LOC7498154, LOC18109904, LOC18110350, LOC7479870, LOC7489804, Potri.013G037533, LOC7479702, LOC18109771, LOC7479275, LOC18103112, LOC7482614, Potri.018G147200,
LOC7469951, LOC7494137, LOC7487449, LOC18098841, LOC7475563, Potri.011G039400, LOC18106361, LOC7468388, LOC7497006, LOC7486765, LOC7490616, LOC7482429, LOC18105784, LOC18110498, LOC7465353, LOC7465971, Potri.003G185850, LOC7487231, LOC7460523, LOC112325492, LOC7475672, LOC7465565, Potri.009G036100, LOC7454459, LOC7470424,
LOC7461214, LOC7460865, LOC7478189, LOC18103410, LOC18104851, LOC7493238, LOC7471469, LOC7463173

Kinase (2):
LOC18094563 LOC7462002

Kinase (2):
LOC18098462, Potri.013G003600

Bifunctional kinase and mRNA endoribonuclease (3):
Potri.002G007201, LOC18101071, LOC7494711

Kinase (3):
LOC7490077 LOC18094975 LOC18105717

Kinase (9):
LOC18098952, LOC18099845, LOC18101988, LOC7468962, LOC7474598, LOC7478341, LOC7478499, LOC7480684, LOC7487034

Kinase (1):
- LOC7494405 (SCY1-like protein 2 B)

Kinase (2):
LOC7463176, LOC7469131

Kinase (10):
LOC112325300, LOC18102322, LOC18108086, LOC18108089, LOC7454967, LOC7455371, LOC7468839, LOC7469088, LOC7478809, LOC7491103

Kinase (1):
LOC7497628

Kinase (2):
LOC7457953, LOC18096461

STE kinase superfamily (66):
- LOC7479306 (mitogen-activated protein kinase kinase kinase YODA)
- LOC7489736 (mitogen-activated protein kinase kinase kinase 20)
- LOC7454001 (mitogen-activated protein kinase kinase 9)
- LOC7480500 (mitogen-activated protein kinase kinase kinase 5)
- LOC18107672 (mitogen-activated protein kinase kinase 6)
- LOC7465873 (mitogen-activated protein kinase kinase kinase YODA)
- LOC18098048 (serine/threonine-protein kinase BLUS1)
- LOC18102518 (probable serine/threonine-protein kinase WNK9)
- LOC7466732 (mitogen-activated protein kinase kinase kinase 3)
- LOC7486788 (probable serine/threonine-protein kinase WNK6)
- LOC18095556 (uncharacterized LOC18095556)
- LOC7458818 (probable serine/threonine-protein kinase WNK4)

MapMan bin: Protein modification > phosphorylation
Identifier: 18.4
Parent bin: Protein modification
Child terms with annotated genes: Protein modification > phosphorylation > TKL protein kinase superfamily (983); Protein modification > phosphorylation > protein kinase (CDC7) (2); Protein modification > phosphorylation > protein kinase (Haspin) (2); Protein modification > phosphorylation > bifunctional protein kinase and mRNA endoribonuclease (IRE) (3); Protein modification > phosphorylation > protein kinase (NAK) (3); Protein modification > phosphorylation > protein kinase (NEK) (9); Protein modification > phosphorylation > protein kinase (SCY1) (1); Protein modification > phosphorylation > protein kinase (TTK) (2); Protein modification > phosphorylation > protein kinase (ULK) (10); Protein modification > phosphorylation > protein kinase (VPS15) (1); Protein modification > phosphorylation > protein kinase (WEE) (2); Protein modification > phosphorylation > STE protein kinase superfamily (66); Protein modification > phosphorylation > protein kinase (TLK) (2); Protein modification > phosphorylation > atypical protein kinase (RIO) (2); Protein modification > phosphorylation > atypical protein kinase (ABC1) (20); Protein modification > phosphorylation > bifunctional cGMP-dependent protein kinase and phosphatase (PKG) (1); Protein modification > phosphorylation > protein tyrosine phosphatase (PTP) superfamily (10); Protein modification > phosphorylation > protein serine/threonine phosphatase superfamily (158); Protein modification > phosphorylation > protein aspartate phosphatase superfamily (27); Protein modification > phosphorylation > protein dual-specifity phosphatase families (8); Protein modification > phosphorylation > CMGC protein kinase superfamily (100); Protein modification > phosphorylation > CK protein kinase superfamily (19); Protein modification > phosphorylation > CAMK protein kinase superfamily (114); Protein modification > phosphorylation > AGC protein kinase superfamily (39); Protein modification > phosphorylation > protein kinase (Aurora) (3); Protein modification > phosphorylation > protein kinase (BUB) (1); Protein modification > phosphorylation > protein kinase (BUD32) (2)
